# Glycine, serine and threonine metabolism - Serratia nevei
KEGG pathway snev00260
Organism: Serratia nevei (Prokaryotes > Bacteria > Enterobacteria > Serratia)
Genes are placed on KEGG's reference pathway by orthology. The organism may not use every step.
Class: Metabolism > Amino acid metabolism

[Threonine biosynthesis, aspartate => homoserine => threonine (module M00018, complete in this genome)]
1) L-Aspartate => 4-Phospho-L-aspartate. ATP + L-Aspartate <=> ADP + 4-Phospho-L-aspartate (R00480, EC 2.7.2.4). Catalysed by aspartate kinase: lysC (OI978_08640); bifunctional aspartokinase / homoserine dehydrogenase 1: thrA (OI978_03320); bifunctional aspartokinase / homoserine dehydrogenase 2: OI978_07170.
2) 4-Phospho-L-aspartate => L-Aspartate 4-semialdehyde. L-Aspartate 4-semialdehyde + Orthophosphate + NADP+ <=> 4-Phospho-L-aspartate + NADPH + H+ (R02291, EC 1.2.1.11). Catalysed by aspartate-semialdehyde dehydrogenase: asd (OI978_07805).
3) L-Aspartate 4-semialdehyde <=> L-Homoserine. L-Homoserine + NAD+ <=> L-Aspartate 4-semialdehyde + NADH + H+ (R01773, EC 1.1.1.3). Catalysed by bifunctional aspartokinase / homoserine dehydrogenase 1: thrA; bifunctional aspartokinase / homoserine dehydrogenase 2: OI978_07170. Alternatively: L-Homoserine + NADP+ <=> L-Aspartate 4-semialdehyde + NADPH + H+ (R01775, EC 1.1.1.3). Catalysed by bifunctional aspartokinase / homoserine dehydrogenase 1: thrA; bifunctional aspartokinase / homoserine dehydrogenase 2: OI978_07170.
4) L-Homoserine => O-Phospho-L-homoserine. ATP + L-Homoserine <=> ADP + O-Phospho-L-homoserine (R01771, EC 2.7.1.39). Catalysed by homoserine kinase: thrB (OI978_03315).
5) O-Phospho-L-homoserine => L-Threonine. O-Phospho-L-homoserine + H2O <=> L-Threonine + Orthophosphate (R01466, EC 4.2.3.1). Catalysed by threonine synthase: thrC (OI978_03310).

[Serine biosynthesis, glycerate-3P => serine (module M00020, complete in this genome)]
1) 3-Phospho-D-glycerate <=> 3-Phosphonooxypyruvate. 3-Phospho-D-glycerate + NAD+ <=> 3-Phosphonooxypyruvate + NADH + H+ (R01513, EC 1.1.1.95). Catalysed by D-3-phosphoglycerate dehydrogenase / 2-oxoglutarate reductase: serA (OI978_11220).
2) 3-Phosphonooxypyruvate <=> O-Phospho-L-serine. O-Phospho-L-serine + 2-Oxoglutarate <=> 3-Phosphonooxypyruvate + L-Glutamate (R04173, EC 2.6.1.52). Catalysed by phosphoserine aminotransferase: serC (OI978_24965).
3) O-Phospho-L-serine => L-Serine. O-Phospho-L-serine + H2O <=> L-Serine + Orthophosphate (R00582, EC 3.1.3.3). Catalysed by phosphoserine phosphatase: serB (OI978_03415).

[Betaine biosynthesis, choline => betaine (module M00555, complete in this genome)]
1) Choline => Betaine aldehyde. Choline + Acceptor <=> Betaine aldehyde + Reduced acceptor (R01025, EC 1.1.99.1). Catalysed by choline dehydrogenase: betA (OI978_26250).
2) Betaine aldehyde => Betaine. Betaine aldehyde + NAD+ + H2O <=> Betaine + NADH + 2 H+ (R02565, EC 1.2.1.8). Catalysed by betaine-aldehyde dehydrogenase: betB (OI978_26255). Alternatively: Betaine aldehyde + NADP+ + H2O <=> Betaine + NADPH + 2 H+ (R02566, EC 1.2.1.8). Catalysed by betaine-aldehyde dehydrogenase: betB.

[Glycine cleavage system (module M00621, complete in this genome)]
1) Glycine + Lipoylprotein <=> [Protein]-S8-aminomethyldihydrolipoyllysine + CO2 (R03425, EC 1.4.4.2). Catalysed by glycine cleavage system P protein (glycine dehydrogenase): gcvP (OI978_11270).
2) [Protein]-S8-aminomethyldihydrolipoyllysine + Tetrahydrofolate <=> Dihydrolipoylprotein + 5,10-Methylenetetrahydrofolate + Ammonia (R04125, EC 2.1.2.10). Catalysed by glycine cleavage system T protein (aminomethyltransferase): gcvT (OI978_11260).
3) Dihydrolipoylprotein => Lipoylprotein. Dihydrolipoylprotein + NAD+ <=> Lipoylprotein + NADH + H+ (R03815, EC 1.8.1.4). Catalysed by dihydrolipoyl dehydrogenase: OI978_07220, lpdA (OI978_10795).
4) From the substrate of step 2: Glycine + Tetrahydrofolate => Ammonia + 5,10-Methylenetetrahydrofolate. Glycine + Tetrahydrofolate + NAD+ <=> 5,10-Methylenetetrahydrofolate + Ammonia + CO2 + NADH + H+ (R01221, EC 1.4.1.27). Catalysed by glycine cleavage system P protein (glycine dehydrogenase): gcvP; dihydrolipoyl dehydrogenase: OI978_07220, lpdA; glycine cleavage system T protein (aminomethyltransferase): gcvT; glycine cleavage system H protein: gcvH (OI978_11265).

[Cysteine biosynthesis, homocysteine + serine => cysteine (module M00338, complete in this genome)]
1) L-Serine + L-Homocysteine => L-Cystathionine. L-Serine + L-Homocysteine <=> L-Cystathionine + H2O (R01290, EC 4.2.1.22). Catalysed by cystathionine beta-synthase: OI978_23830, OI978_25625.
2) L-Cystathionine <=> L-Cysteine. L-Cystathionine + H2O <=> L-Cysteine + Ammonia + 2-Oxobutanoate (R01001, EC 4.4.1.1). Catalysed by cystathionine gamma-lyase: OI978_25630.

[Further reactions]
  L-Aspartate 4-semialdehyde => L-2,4-Diaminobutanoate. L-Glutamate + L-Aspartate 4-semialdehyde <=> 2-Oxoglutarate + L-2,4-Diaminobutanoate (R06977, EC 2.6.1.76). Catalysed by diaminobutyrate-2-oxoglutarate transaminase: OI978_20135.
  Glycine <=> L-Serine. 5,10-Methylenetetrahydrofolate + Glycine + H2O <=> Tetrahydrofolate + L-Serine (R00945, EC 2.1.2.1). Catalysed by glycine hydroxymethyltransferase: OI978_13475.
  L-Serine => Pyruvate. L-Serine <=> Pyruvate + Ammonia (R00220, EC 4.3.1.17, 4.3.1.19). Catalysed by L-serine dehydratase: sdaA (OI978_18385), OI978_25555; threonine dehydratase: OI978_06395, ilvA (OI978_07345).
  L-2,4-Diaminobutanoate => 1,3-Diaminopropane. L-2,4-Diaminobutanoate <=> 1,3-Diaminopropane + CO2 (R07650, EC 4.1.1.86). Catalysed by L-2,4-diaminobutyrate decarboxylase: OI978_20130.
  L-Threonine <=> Glycine. L-Threonine <=> Glycine + Acetaldehyde (R00751, EC 4.1.2.48). Catalysed by threonine aldolase: ltaE (OI978_25330).
  Glycine <=> L-2-Amino-3-oxobutanoic acid. Acetyl-CoA + Glycine <=> CoA + L-2-Amino-3-oxobutanoic acid (R00371, EC 2.3.1.29). Catalysed by glycine C-acetyltransferase: kbl (OI978_06965).
  Glycine => 5-Aminolevulinate. Succinyl-CoA + Glycine <=> 5-Aminolevulinate + CoA + CO2 (R00830, EC 2.3.1.37). Catalysed by 5-aminolevulinate synthase: hemA (OI978_24500).
  Glycine <=> L-Allothreonine. L-Allothreonine <=> Glycine + Acetaldehyde (R06171, EC 4.1.2.48). Catalysed by threonine aldolase: ltaE.
  L-Allothreonine => L-2-Amino-3-oxobutanoic acid. L-Allothreonine + NADP+ <=> L-2-Amino-3-oxobutanoic acid + NADPH + H+ (R10851, EC 1.1.1.381). Catalysed by 3-hydroxy acid dehydrogenase / malonic semialdehyde reductase: ydfG (OI978_19575).
  L-Threonine => 2-Oxobutanoate. L-Threonine <=> 2-Oxobutanoate + Ammonia (R00996, EC 4.3.1.19). Catalysed by threonine dehydratase: OI978_06395, ilvA.
  L-Threonine => L-2-Amino-3-oxobutanoic acid. L-Threonine + NAD+ <=> L-2-Amino-3-oxobutanoic acid + NADH + H+ (R01465, EC 1.1.1.103). Catalysed by threonine 3-dehydrogenase: tdh (OI978_06970).
  L-Serine <=> D-Serine (R00589, EC 5.1.1.10). Catalysed by amino-acid racemase: OI978_14780.
  D-Serine <=> Pyruvate. D-Serine <=> Pyruvate + Ammonia (R00221, EC 4.3.1.18). Catalysed by D-serine dehydratase: OI978_20500.
  L-Serine => L-Cysteine. L-Serine + Hydrogen sulfide <=> L-Cysteine + H2O (R00891, EC 4.2.1.22). Catalysed by cystathionine beta-synthase: OI978_23830, OI978_25625.
  L-Serine => Phosphatidylserine. CDP-diacylglycerol + L-Serine <=> CMP + Phosphatidylserine (R01800, EC 2.7.8.8). Catalysed by CDP-diacylglycerol---serine O-phosphatidyltransferase: pssA (OI978_12670).
  L-Serine => L-Tryptophan. L-Serine + Indoleglycerol phosphate <=> L-Tryptophan + D-Glyceraldehyde 3-phosphate + H2O (R02722, EC 4.2.1.20). Catalysed by tryptophan synthase alpha chain: trpA (OI978_22100); tryptophan synthase beta chain: trpB (OI978_22095).
  D-Glycerate <=> Hydroxypyruvate. D-Glycerate + NAD+ <=> Hydroxypyruvate + NADH + H+ (R01388, EC 1.1.1.81). Catalysed by glyoxylate/hydroxypyruvate/2-ketogluconate reductase: ghrB (OI978_06335); glyoxylate/hydroxypyruvate reductase: ghrA (OI978_23525).
  D-Glycerate <=> Hydroxypyruvate. D-Glycerate + NADP+ <=> Hydroxypyruvate + NADPH + H+ (R01392, EC 1.1.1.79, 1.1.1.81). Catalysed by glyoxylate/hydroxypyruvate/2-ketogluconate reductase: ghrB; glyoxylate/hydroxypyruvate reductase: ghrA.
  D-Glycerate => 2-Phospho-D-glycerate. D-Glycerate + ATP <=> 2-Phospho-D-glycerate + ADP (R08572, EC 2.7.1.165). Catalysed by glycerate 2-kinase: OI978_01105, OI978_01205.
  2-Phospho-D-glycerate <=> 3-Phospho-D-glycerate (R01518, EC 5.4.2.11, 5.4.2.12). Catalysed by 2,3-bisphosphoglycerate-dependent phosphoglycerate mutase: gpmA (OI978_00170); 2,3-bisphosphoglycerate-independent phosphoglycerate mutase: gpmM (OI978_06985); 2,3-bisphosphoglycerate-dependent phosphoglycerate mutase: gpmB (OI978_03350).

[Modules complete in this genome]
  Serine biosynthesis, glycerate-3P => serine (M00020)
  Cysteine biosynthesis, homocysteine + serine => cysteine (M00338)
  Threonine biosynthesis, aspartate => homoserine => threonine (M00018)
  Betaine biosynthesis, choline => betaine (M00555)
  Glycine cleavage system (M00621)
